Pathway: Porphyrin metabolism - Candidatus Electrothrix communis
KEGG pathway ecom00860
Organism: Candidatus Electrothrix communis (Prokaryotes > Bacteria > Thermodesulfobacteriota > Electrothrix)
The steps and any description are KEGG's general ones. This genome's genes are matched to them by orthology.
Class: Metabolism > Metabolism of cofactors and vitamins

## Cobalamin biosynthesis, cobyrinate a,c-diamide => cobalamin (module M00122, complete in this genome)
(1) Cob(II)yrinate a,c diamide => Adenosyl cobyrinate a,c diamide. 2 ATP + 2 Cob(II)yrinate a,c diamide + [Reduced NADPH---hemoprotein reductase] <=> 2 Triphosphate + 2 Adenosyl cobyrinate a,c diamide + [Oxidized NADPH---hemoprotein reductase] (R12184, EC 2.5.1.17). Catalysed by cob(I)alamin adenosyltransferase: cobO (QTN59_15345).
(2) Adenosyl cobyrinate a,c diamide => Adenosyl cobyrinate hexaamide. Adenosyl cobyrinate a,c diamide + 4 L-Glutamine + 4 ATP + 4 H2O <=> Adenosyl cobyrinate hexaamide + 4 L-Glutamate + 4 Orthophosphate + 4 ADP (R05225, EC 6.3.5.10). Catalysed by adenosylcobyric acid synthase: QTN59_20855.
(3) Adenosyl cobyrinate hexaamide => Adenosyl cobinamide. ATP + Adenosyl cobyrinate hexaamide + (R)-1-Aminopropan-2-ol <=> ADP + Orthophosphate + Adenosyl cobinamide (R07302, EC 6.3.1.10). Catalysed by adenosylcobinamide-phosphate synthase: cbiB (QTN59_03310).
(4) Adenosyl cobinamide => Adenosyl cobinamide phosphate. Adenosyl cobinamide + ATP <=> Adenosyl cobinamide phosphate + ADP (R05221, EC 2.7.1.156). Catalysed by adenosylcobinamide kinase / adenosylcobinamide-phosphate guanylyltransferase: cobU (QTN59_20840). Alternatively: Adenosyl cobinamide + GTP <=> Adenosyl cobinamide phosphate + GDP (R06558, EC 2.7.1.156). Catalysed by adenosylcobinamide kinase / adenosylcobinamide-phosphate guanylyltransferase: cobU.
Alternative to steps 3-4: Adenosyl cobyrinate hexaamide => Adenosyl cobinamide phosphate. Adenosyl cobyrinate hexaamide + D-1-Aminopropan-2-ol O-phosphate + ATP <=> Adenosyl cobinamide phosphate + ADP + Orthophosphate (R06529, EC 6.3.1.10). Catalysed by adenosylcobinamide-phosphate synthase: cbiB.
(5) Adenosyl cobinamide phosphate => Adenosine-GDP-cobinamide. Adenosyl cobinamide phosphate + GTP <=> Adenosine-GDP-cobinamide + Diphosphate (R05222, EC 2.7.7.62). Catalysed by adenosylcobinamide kinase / adenosylcobinamide-phosphate guanylyltransferase: cobU.
(6) New starting compound: Dimethylbenzimidazole => N1-(5-Phospho-alpha-D-ribosyl)-5,6-dimethylbenzimidazole. Nicotinate D-ribonucleotide + Dimethylbenzimidazole <=> Nicotinate + N1-(5-Phospho-alpha-D-ribosyl)-5,6-dimethylbenzimidazole + H+ (R04148, EC 2.4.2.21). Catalysed by nicotinate-nucleotide--dimethylbenzimidazole phosphoribosyltransferase: cobT (QTN59_20845).
(7) N1-(5-Phospho-alpha-D-ribosyl)-5,6-dimethylbenzimidazole => alpha-Ribazole. N1-(5-Phospho-alpha-D-ribosyl)-5,6-dimethylbenzimidazole + H2O <=> alpha-Ribazole + Orthophosphate (R04594, EC 3.1.3.73). Catalysed by alpha-ribazole phosphatase: QTN59_20600.
(8) Adenosine-GDP-cobinamide + alpha-Ribazole => Cobamide coenzyme. Cobamide coenzyme + GMP <=> Adenosine-GDP-cobinamide + alpha-Ribazole (R05223, EC 2.7.8.26). Catalysed by adenosylcobinamide-GDP ribazoletransferase: cobS (QTN59_20850).

## Cobalamin biosynthesis, anaerobic, uroporphyrinogen III => sirohydrochlorin => cobyrinate a,c-diamide (module M00924, partly present)
(1) Uroporphyrinogen III => Precorrin 2. 2 S-Adenosyl-L-methionine + Uroporphyrinogen III <=> 2 S-Adenosyl-L-homocysteine + Precorrin 2 (R03194, EC 2.1.1.107). Catalysed by uroporphyrinogen III methyltransferase / synthase: cobA (QTN59_19605).
(2) Precorrin 2 => Sirohydrochlorin. Precorrin 2 + NAD+ <=> Sirohydrochlorin + NADH + H+ (R03947, EC 1.3.1.76). Catalysed by precorrin-2 dehydrogenase: QTN59_18570.
(3) Sirohydrochlorin => Cobalt-sirohydrochlorin. Sirohydrochlorin + Cobalt ion <=> Cobalt-sirohydrochlorin + 2 H+ (R05807, EC 4.99.1.3). Catalysed by sirohydrochlorin cobaltochelatase: QTN59_19980.
(4) Cobalt-sirohydrochlorin => Cobalt-factor III. Cobalt-sirohydrochlorin + S-Adenosyl-L-methionine <=> Cobalt-factor III + S-Adenosyl-L-homocysteine (R05808, EC 2.1.1.151). Catalysed by precorrin-2/cobalt-factor-2 C20-methyltransferase: cobI (QTN59_13680).
(5) Cobalt-factor III => Cobalt-precorrin 4. S-Adenosyl-L-methionine + Cobalt-factor III + Reduced acceptor <=> S-Adenosyl-L-homocysteine + Cobalt-precorrin 4 + Acceptor (R11580, EC 2.1.1.272). Catalysed by precorrin-3B C17-methyltransferase / cobalt-factor III methyltransferase: cobJ (QTN59_13670).
(6) Cobalt-precorrin 4 => Cobalt-precorrin 5A. Cobalt-precorrin 4 + S-Adenosyl-L-methionine <=> Cobalt-precorrin 5A + S-Adenosyl-L-homocysteine (R05810, EC 2.1.1.271). Catalysed by precorrin-4/cobalt-precorrin-4 C11-methyltransferase: cobM (QTN59_13675).
(7) Cobalt-precorrin 5A => Cobalt-precorrin 5B. Cobalt-precorrin 5A + H2O <=> Cobalt-precorrin 5B + Acetaldehyde (R07772, EC 3.7.1.12). Catalysed by cobalt-precorrin 5A hydrolase: QTN59_00770.
(8) Cobalt-precorrin 5B => Cobalt-precorrin 6. Cobalt-precorrin 5B + S-Adenosyl-L-methionine <=> Cobalt-precorrin 6 + S-Adenosyl-L-homocysteine (R07773, EC 2.1.1.195). Catalysed by cobalt-precorrin-5B (C1)-methyltransferase: QTN59_07730.
(9) Cobalt-precorrin 6 => Cobalt-dihydro-precorrin 6. Reaction R05812. No gene is listed for this step.
(10) Cobalt-dihydro-precorrin 6 => Cobalt-precorrin 7. Cobalt-dihydro-precorrin 6 + S-Adenosyl-L-methionine <=> Cobalt-precorrin 7 + S-Adenosyl-L-homocysteine + CO2 (R07774, EC 2.1.1.196). Catalysed by precorrin-6B C5,15-methyltransferase / cobalt-precorrin-6B C5,C15-methyltransferase: cbiE (QTN59_05460).
(11) Cobalt-precorrin 7 => Cobalt-precorrin 8. Cobalt-precorrin 7 + S-Adenosyl-L-methionine <=> Cobalt-precorrin 8 + S-Adenosyl-L-homocysteine (R07775, EC 2.1.1.289). Catalysed by precorrin-6B C5,15-methyltransferase / cobalt-precorrin-6B C5,C15-methyltransferase: cbiE.
(12) Cobalt-precorrin 8 <=> Cobyrinate (R05814, EC 5.4.99.60). Catalysed by precorrin-8X/cobalt-precorrin-8 methylmutase: QTN59_13685.
(13) Cobyrinate => Cob(II)yrinate a,c diamide. Cobyrinate + 2 L-Glutamine + 2 ATP + 2 H2O <=> Cob(II)yrinate a,c diamide + 2 L-Glutamate + 2 ADP + 2 Orthophosphate (R05815, EC 6.3.5.11). Catalysed by cobyrinic acid a,c-diamide synthase: QTN59_17700, QTN59_18630.

## Heme biosynthesis, plants and bacteria, glutamate => heme (module M00121, partly present)
(1) L-Glutamate => L-Glutamyl-tRNA(Glu). tRNA(Glu) + L-Glutamate + ATP <=> L-Glutamyl-tRNA(Glu) + Diphosphate + AMP (R05578, EC 6.1.1.17). Catalysed by glutamyl-tRNA synthetase: gltX (QTN59_06745).
(2) L-Glutamyl-tRNA(Glu) => (S)-4-Amino-5-oxopentanoate. L-Glutamyl-tRNA(Glu) + NADPH + H+ <=> (S)-4-Amino-5-oxopentanoate + tRNA(Glu) + NADP+ (R04109, EC 1.2.1.70). Catalysed by glutamyl-tRNA reductase: hemA (QTN59_18580).
(3) (S)-4-Amino-5-oxopentanoate => 5-Aminolevulinate. 5-Aminolevulinate <=> (S)-4-Amino-5-oxopentanoate (R02272, EC 5.4.3.8). Catalysed by glutamate-1-semialdehyde 2,1-aminomutase: hemL (QTN59_18020).
(4) 5-Aminolevulinate => Porphobilinogen. 2 5-Aminolevulinate <=> Porphobilinogen + 2 H2O (R00036, EC 4.2.1.24). Catalysed by porphobilinogen synthase: hemB (QTN59_11840).
(5) Porphobilinogen => Hydroxymethylbilane. 4 Porphobilinogen + H2O <=> Hydroxymethylbilane + 4 Ammonia (R00084, EC 2.5.1.61). Catalysed by hydroxymethylbilane synthase: hemC (QTN59_19610).
(6) Hydroxymethylbilane => Uroporphyrinogen III. Hydroxymethylbilane <=> Uroporphyrinogen III + H2O (R03165, EC 4.2.1.75). Catalysed by uroporphyrinogen III methyltransferase / synthase: cobA.
(7) Uroporphyrinogen III => Coproporphyrinogen III. Uroporphyrinogen III <=> Coproporphyrinogen III + 4 CO2 (R03197, EC 4.1.1.37). Catalysed by uroporphyrinogen decarboxylase: hemE (QTN59_08345).
(8) Coproporphyrinogen III => Protoporphyrinogen IX. Reaction R03220 or R06895. No gene is listed for this step.
(9) Protoporphyrinogen IX => Protoporphyrin. Protoporphyrinogen IX + 3 Oxygen <=> Protoporphyrin + 3 Hydrogen peroxide (R03222, EC 1.3.3.4). Catalysed by protoporphyrinogen/coproporphyrinogen III oxidase: hemG (QTN59_17340). Alternatively: Protoporphyrinogen IX + 3 Quinone <=> Protoporphyrin + 3 Hydroquinone (R09489, EC 1.3.5.3). Catalysed by menaquinone-dependent protoporphyrinogen oxidase: hemG (QTN59_17265).
(10) Protoporphyrin => Heme. Protoporphyrin + Fe2+ <=> Heme + 2 H+ (R00310, EC 4.98.1.1). Catalysed by protoporphyrin/coproporphyrin ferrochelatase: hemH (QTN59_14785).

## Heme biosynthesis, bacteria, glutamyl-tRNA => coproporphyrin III => heme (module M00926, partly present)
(1) L-Glutamyl-tRNA(Glu) => (S)-4-Amino-5-oxopentanoate. Reaction R04109 (hemA), as in step 2 of module M00121.
(2) (S)-4-Amino-5-oxopentanoate => 5-Aminolevulinate. Reaction R02272 (hemL), as in step 3 of module M00121.
(3) 5-Aminolevulinate => Porphobilinogen. Reaction R00036 (hemB), as in step 4 of module M00121.
(4) Porphobilinogen => Hydroxymethylbilane. Reaction R00084 (hemC), as in step 5 of module M00121.
(5) Hydroxymethylbilane => Uroporphyrinogen III. Reaction R03165 (cobA), as in step 6 of module M00121.
(6) Uroporphyrinogen III => Coproporphyrinogen III. Reaction R03197 (hemE), as in step 7 of module M00121.
(7) Coproporphyrinogen III => Coproporphyrin III. Coproporphyrinogen III + 3 Oxygen <=> Coproporphyrin III + 3 Hydrogen peroxide (R04178, EC 1.3.3.15). Catalysed by protoporphyrinogen/coproporphyrinogen III oxidase: hemG.
(8) Coproporphyrin III => Fe-coproporphyrin III. Fe-coproporphyrin III + 2 H+ <=> Coproporphyrin III + Fe2+ (R11329, EC 4.99.1.9). Catalysed by protoporphyrin/coproporphyrin ferrochelatase: hemH.
(9) Fe-coproporphyrin III => Heme. Reaction R11522. No gene is listed for this step.

## Cobalamin biosynthesis, aerobic, uroporphyrinogen III => precorrin 2 => cobyrinate a,c-diamide (module M00925, partly present)
(1) Uroporphyrinogen III => Precorrin 2. Reaction R03194 (cobA), as in step 1 of module M00924.
(2) Precorrin 2 => Precorrin 3A. S-Adenosyl-L-methionine + Precorrin 2 <=> S-Adenosyl-L-homocysteine + Precorrin 3A + H+ (R03948, EC 2.1.1.130). Catalysed by precorrin-2/cobalt-factor-2 C20-methyltransferase: cobI.
(3) Precorrin 3A => Precorrin 3B. Reaction R05217. No gene is listed for this step.
(4) Precorrin 3B => Precorrin 4. S-Adenosyl-L-methionine + Precorrin 3B <=> S-Adenosyl-L-homocysteine + Precorrin 4 (R05180, EC 2.1.1.131). Catalysed by precorrin-3B C17-methyltransferase / cobalt-factor III methyltransferase: cobJ.
(5) Precorrin 4 => Precorrin 5. S-Adenosyl-L-methionine + Precorrin 4 <=> S-Adenosyl-L-homocysteine + Precorrin 5 (R05181, EC 2.1.1.133). Catalysed by precorrin-4/cobalt-precorrin-4 C11-methyltransferase: cobM.
(6) Precorrin 5 => Precorrin 6X. Reaction R05219. No gene is listed for this step.
(7) Precorrin 6X => Precorrin 6Y. Reaction R05150. No gene is listed for this step.
(8) Precorrin 6Y => Precorrin 8X. 2 S-Adenosyl-L-methionine + Precorrin 6Y <=> 2 S-Adenosyl-L-homocysteine + Precorrin 8X + CO2 (R05149, EC 2.1.1.132). Catalysed by precorrin-6B C5,15-methyltransferase / cobalt-precorrin-6B C5,C15-methyltransferase: cbiE.
(9) Precorrin 8X <=> Hydrogenobyrinate (R05177, EC 5.4.99.61). Catalysed by precorrin-8X/cobalt-precorrin-8 methylmutase: QTN59_13685.
(10) Hydrogenobyrinate => Hydrogenobyrinate a,c diamide. Hydrogenobyrinate + 2 L-Glutamine + 2 ATP + 2 H2O <=> Hydrogenobyrinate a,c diamide + 2 Orthophosphate + 2 L-Glutamate + 2 ADP (R05224, EC 6.3.5.9). Catalysed by cobyrinic acid a,c-diamide synthase: QTN59_17700, QTN59_18630.
(11) Hydrogenobyrinate a,c diamide => Cob(II)yrinate a,c diamide. Reaction R05227. No gene is listed for this step.

## Heme biosynthesis, archaea, siroheme => heme (module M00847, partly present)
(1) Siroheme => 12,18-Didecarboxysiroheme. Reaction R12000. No gene is listed for this step.
(2) 12,18-Didecarboxysiroheme <=> Fe-coproporphyrin III (R12001). Catalysed by Fe-coproporphyrin III synthase: QTN59_00330.
(3) Fe-coproporphyrin III => Heme. Fe-coproporphyrin III + 2 S-Adenosyl-L-methionine <=> Heme + 2 CO2 + 2 5'-Deoxyadenosine + 2 L-Methionine (R12002, EC 1.3.98.6). Catalysed by AdoMet-dependent heme synthase: QTN59_01100, QTN59_08340.

## Further reactions
Cob(I)yrinate a,c diamide => Adenosyl cobyrinate a,c diamide. Cob(I)yrinate a,c diamide + ATP <=> Adenosyl cobyrinate a,c diamide + Triphosphate (R05220, EC 2.5.1.17). Catalysed by cob(I)alamin adenosyltransferase: cobO.
Uroporphyrinogen I => Coproporphyrinogen I. Uroporphyrinogen I <=> Coproporphyrinogen I + 4 CO2 (R04972, EC 4.1.1.37). Catalysed by uroporphyrinogen decarboxylase: hemE.
Heme => Heme O. Heme + H2O + trans,trans-Farnesyl diphosphate <=> Heme O + Diphosphate (R07411, EC 2.5.1.141). Catalysed by heme o synthase: QTN59_18365.
Cob(I)alamin => Cobamide coenzyme. ATP + Cob(I)alamin <=> Triphosphate + Cobamide coenzyme (R01492, EC 2.5.1.17). Catalysed by cob(I)alamin adenosyltransferase: cobO.
Cobinamide => Adenosyl cobinamide. ATP + Cobinamide <=> Triphosphate + Adenosyl cobinamide (R07268, EC 2.5.1.17). Catalysed by cob(I)alamin adenosyltransferase: cobO.
Aminoimidazole ribotide => 5-Hydroxybenzimidazole. Aminoimidazole ribotide + S-Adenosyl-L-methionine + Reduced acceptor <=> 5-Hydroxybenzimidazole + 5'-Deoxyadenosine + L-Methionine + Formate + Ammonia + Orthophosphate + Acceptor (R11919, EC 4.1.99.23). Catalysed by 5-hydroxybenzimidazole synthase: thiC (QTN59_15175).
5-Methoxybenzimidazole <=> 5-Methoxy-6-methylbenzimidazole (R12855). Catalysed by 5-methoxybenzimidazole methyltransferase: QTN59_06910.

## Modules complete in this genome
Cobalamin biosynthesis, cobyrinate a,c-diamide => cobalamin (M00122)
